A KEGG organism pathway
Organism: Actimicrobium sp. CCC2.4 (Prokaryotes > Bacteria > Betaproteobacteria > Actimicrobium)
Derived from the reference map by orthology, which does not show that the pathway is active here.

## Reactions
(2E)-3-[(3aS,4S,5R,7aS)-5-Hydroxy-7a-methyl-1-oxooctahydro-1H-inden-4-yl]prop-2-enoyl-CoA => 3-[(3aS,4S,5R,7aS)-5-Hydroxy-7a-methyl-1-oxooctahydro-1H-inden-4-yl]-3-hydroxypropanoyl-CoA. (2E)-3-[(3aS,4S,5R,7aS)-5-Hydroxy-7a-methyl-1-oxooctahydro-1H-inden-4-yl]prop-2-enoyl-CoA + H2O <=> 3-[(3aS,4S,5R,7aS)-5-Hydroxy-7a-methyl-1-oxooctahydro-1H-inden-4-yl]-3-hydroxypropanoyl-CoA (R13477, EC 4.2.1.-). Catalysed by enoyl-CoA hydratase: RHM62_13640.
3-[(3aS,4S,5R,7aS)-5-Hydroxy-7a-methyl-1-oxooctahydro-1H-inden-4-yl]-3-oxopropanoyl-CoA => Acetyl-CoA + (3aS,4S,5R,7aS)-5-Hydroxy-7a-methyl-1-oxooctahydro-1H-indene-4-carboxyl-CoA. 3-[(3aS,4S,5R,7aS)-5-Hydroxy-7a-methyl-1-oxooctahydro-1H-inden-4-yl]-3-oxopropanoyl-CoA + CoA <=> (3aS,4S,5R,7aS)-5-Hydroxy-7a-methyl-1-oxooctahydro-1H-indene-4-carboxyl-CoA + Acetyl-CoA (R13479, EC 2.3.1.16). Catalysed by acetyl-CoA acyltransferase: RHM62_04180, RHM62_10010.
9-Carboxy-6-methyl-3,7-dioxononanoyl-CoA => Acetyl-CoA + 7-Carboxy-4-methyl-5-oxoheptanoyl-CoA. 9-Carboxy-6-methyl-3,7-dioxononanoyl-CoA + CoA <=> 7-Carboxy-4-methyl-5-oxoheptanoyl-CoA + Acetyl-CoA (R13483, EC 2.3.1.16). Catalysed by acetyl-CoA acyltransferase: RHM62_04180, RHM62_10010.
2-Hydroxy-cis-hex-2,4-dienoate => 4-Hydroxy-2-oxohexanoic acid. 2-Hydroxy-cis-hex-2,4-dienoate + H2O <=> 4-Hydroxy-2-oxohexanoic acid (R05864, EC 4.2.1.132). Catalysed by 2-oxopent-4-enoate/cis-2-oxohex-4-enoate hydratase: RHM62_03640.
3,24-Dioxocholest-4-en-26-oyl-CoA => Propanoyl-CoA + 3-Oxochol-4-en-24-oyl-CoA. 3,24-Dioxocholest-4-en-26-oyl-CoA + CoA <=> 3-Oxochol-4-en-24-oyl-CoA + Propanoyl-CoA (R13467, EC 2.3.1.16). Catalysed by acetyl-CoA acyltransferase: RHM62_04180, RHM62_10010.
3,22-Dioxochol-4-en-24-oyl-CoA => Acetyl-CoA + 3-Oxopregnene-20-carboxyl-CoA. 3,22-Dioxochol-4-en-24-oyl-CoA + CoA <=> 3-Oxopregnene-20-carboxyl-CoA + Acetyl-CoA (R13471, EC 2.3.1.16). Catalysed by acetyl-CoA acyltransferase: RHM62_04180, RHM62_10010.

The pathway described above: Steroid degradation - Actimicrobium sp. CCC2.4
KEGG pathway actb00984
Class: Metabolism > Xenobiotics biodegradation and metabolism
